ammonia assimilation cycle I

Organism: Dioscorea rotundata
Source: DrotundataCyc enzyme list, placed on PMN pathways by enzyme name (computationally predicted pathway/genome database)

Identifier: PWY-6963
Synonyms: GS/GOGAT pathway
Pathway class: Ammonia Assimilation
Part of: superpathway of ammonia assimilation (plants)
Sub-pathways: L-glutamine biosynthesis I; L-glutamate biosynthesis IV
Evidence in the reference record: computational

Summary (from the reference record of this pathway):
The primary nitrogen assimilation routes in photosynthetic eukaryotes and prokaryotes are nitrogen fixation, nitrate assimilation, and ammonia assimilation. Ammonia is liberated by photorespiration, protein and amino acid metabolism, and the breakdown of nitrogen transport compounds. The rate of ammonia generation during photorespiration is about 10 times the rate of nitrate assimilation. The ammonia released from photorespiration is immediately re-assimilated via the ammonia assimilation cycle. The net result of this cycle is the conversion of one molecule of ammonia to one molecule of glutamate at the expense of one ATP molecule. The pathway includes two steps catalyzed by glutamine synthetase (GS) and glutamate synthase (also known as glutamine oxoglutarate aminotansferase or GOGAT), and thus is often referred to as the GS/GOGAT pathway. Two types of GOGAT are known in photosynthetic organisms - NADH-dependent, and ferredoxin-dependent. NADH-GOGAT is found in the nucleus of vascular plants, fungi, and diatoms. The ferredoxin-dependent enzyme is only found in Cyanobacteria and photosynthetic eukaryotes (see ammonia assimilation cycle II). An NADPH-dependent version of GOGAT is found in non-photosynthetic bacteria and archaea (see ammonia assimilation cycle III).

Reactions in order:
[L-glutamine biosynthesis I]
1. ammonium + L-glutamate + ATP => H+ + L-glutamine + ADP + phosphate (EC 6.3.1.2; GLUTAMINESYN-RXN)
   enzyme: glutamine synthetase, encoded by DRNTG_34555, DRNTG_15784, DRNTG_20172, DRNTG_21161, DRNTG_28629, DRNTG_07411
[L-glutamate biosynthesis IV]
2. L-glutamine + 2-oxoglutarate + NADH + H+ => 2 L-glutamate + NAD+ (EC 1.4.1.14; GLUTAMATE-SYNTHASE-NADH-RXN)
   enzyme: glutamate synthase, encoded by DRNTG_32842, DRNTG_32843

Genes (8): DRNTG_34555, DRNTG_15784, DRNTG_20172, DRNTG_21161, DRNTG_28629, DRNTG_07411, DRNTG_32842, DRNTG_32843
